# Protein homeostasis > ubiquitin-proteasome system > 26S proteasome > 19S regulatory particle > base subcomplex > regulatory component RPN10

Organism: Arabidopsis thaliana
Source: MapMan bin assignment (MapMan store resource 532)

Genes assigned to this bin (1):
- RPN10 (regulatory particle non-ATPase 10)

Identifier: 19.2.5.2.1.9
Parent bin: Protein homeostasis > ubiquitin-proteasome system > 26S proteasome > 19S regulatory particle > base subcomplex
